Fatty acid beta-oxidation in Sphingomonas cavernae

Class: Lipid metabolism. Proteins placed by automatic annotation (unreviewed entries).

Member: 3-hydroxyacyl-CoA dehydrogenase (EC 1.1.1.35). Genes: D3876_18910 (A0A418W7C7)
  a (3S)-3-hydroxyacyl-CoA + NAD(+) = a 3-oxoacyl-CoA + NADH + H(+) [RHEA:22432]
Other members. Genes: D3876_18805 (A0A418W884)
